One subsystem of EMBL GEMs Sebaldella termitidis ATCC 33386, a genome-scale metabolic model of Sebaldella termitidis ATCC 33386: 10 reactions and 12 genes.
The model file names no subsystems; reactions are grouped by the subsystem or pathway that their identifiers have in BiGG, VMH, KEGG or MetaCyc, so a group may be only a fragment of its pathway.

- Allantoate + H2O <-> (-)-Ureidoglycolate + Urea in the cytosol. Allantoate amidinohydrolase  reversible (EC 3.5.3.4), encoded by WP_081439621.1.
- 1-(5-Phosphoribosyl)-5-[(5-phosphoribosylamino)methylideneamino]imidazole-4-carboxamide <-> 5-[(5-phospho-1-deoxyribulos-1-ylamino)methylideneamino]-1-(5-phosphoribosyl)imidazole-4-carboxamide in the cytosol. 1-(5-phosphoribosyl)-5-[(5-phosphoribosylamino)methylideneamino)imidazole-4-carboxamide isomerase (EC 5.3.1.16), encoded by WP_012861627.1.
- L-Glutamine + 5-[(5-phospho-1-deoxyribulos-1-ylamino)methylideneamino]-1-(5-phosphoribosyl)imidazole-4-carboxamide -> 5-Amino-1-(5-Phospho-D-ribosyl)imidazole-4-carboxamide + D-erythro-1-(Imidazol-4-yl)glycerol 3-phosphate + L-Glutamate + H+ in the cytosol. Imidazole-glycerol-3-phosphate synthase (EC 4.1.3.-), encoded by WP_012861628.1 or (WP_012861626.1 and WP_012861628.1).
- D-erythro-1-(Imidazol-4-yl)glycerol 3-phosphate -> H2O + 3-(Imidazol-4-yl)-2-oxopropyl phosphate in the cytosol. Imidazoleglycerol-phosphate dehydratase (EC 4.2.1.19), encoded by WP_012861625.1.
- L-Glutamate + 3-(Imidazol-4-yl)-2-oxopropyl phosphate -> 2-Oxoglutarate + L-Histidinol phosphate in the cytosol. Histidinol-phosphate transaminase (EC 2.6.1.9), encoded by WP_012861624.1.
- H2O + L-Histidinol phosphate -> L-Histidinol + Phosphate in the cytosol. Histidinol-phosphatase (EC 3.1.3.15), encoded by WP_012861630.1 or WP_012863192.1.
- H2O + L-Histidinol + 2 NAD+ -> 3 H+ + L-Histidine + 2 NADH in the cytosol. Histidinol dehydrogenase (EC 1.1.1.23), encoded by WP_012861623.1.
- ATP + Alpha-D-Ribose 5-phosphate <-> AMP + H+ + 5-Phospho-alpha-D-ribose 1-diphosphate in the cytosol. Phosphoribosylpyrophosphate synthetase (EC 2.7.6.1), encoded by WP_012860109.1.
- ATP + 5-Phospho-alpha-D-ribose 1-diphosphate -> Diphosphate + 1-(5-Phosphoribosyl)-ATP in the cytosol. ATP phosphoribosyltransferase (EC 2.4.2.17), encoded by WP_012861622.1.
- H2O + 1-(5-Phosphoribosyl)-ATP -> H+ + Diphosphate + 1-(5-Phosphoribosyl)-AMP in the cytosol. Phosphoribosyl-ATP pyrophosphatase (EC 3.6.1.31), encoded by WP_012861629.1.

Subsystem: Histidine metabolism